Protein biosynthesis > organelle machinery > mitochondrial ribosome > mitochondrial ribosome-associated proteins > regulatory protein (PNM1)
Lactuca sativa, MapMan bin assignment (PLAZA 5.0)

Identifier: 17.7.1.3.1
Parent bin: Protein biosynthesis > organelle machinery > mitochondrial ribosome > mitochondrial ribosome-associated proteins

Genes assigned to this bin (1):
- Lsat_1_v5_gn_5_23641
